Isopentenyl diphosphate biosynthesis via DXP pathway in Pikeienuella piscinae

Class: Isoprenoid biosynthesis. Proteins placed by automatic annotation (unreviewed entries).

Sub-pathway: isopentenyl diphosphate from 1-deoxy-D-xylulose 5-phosphate
Step 1 of 6: 1-deoxy-D-xylulose-5-phosphate reductoisomerase (EC 1.1.1.267). Genes: dxr (G5B40_11820, A0A7L5BWI4)
  2-C-methyl-D-erythritol 4-phosphate + NADP(+) = 1-deoxy-D-xylulose 5-phosphate + NADPH + H(+) [RHEA:13717]
Step 3 of 6: 4-(cytidine 5'-diphospho)-2-C-methyl-D-erythritol kinase (EC 2.7.1.148). Genes: ispE (G5B40_10145, A0A7L5BU74)
  4-CDP-2-C-methyl-D-erythritol + ATP = 4-CDP-2-C-methyl-D-erythritol 2-phosphate + ADP + H(+) [RHEA:18437]
Step 4 of 6: 2-C-methyl-D-erythritol 2,4-cyclodiphosphate synthase (EC 4.6.1.12); 2-C-methyl-D-erythritol 4-phosphate cytidylyltransferase (EC 2.7.7.60). Genes: ispDF (G5B40_02855, A0A7L5BVE9)
  4-CDP-2-C-methyl-D-erythritol 2-phosphate = 2-C-methyl-D-erythritol 2,4-cyclic diphosphate + CMP [RHEA:23864]
  2-C-methyl-D-erythritol 4-phosphate + CTP + H(+) = 4-CDP-2-C-methyl-D-erythritol + diphosphate [RHEA:13429]
Step 5 of 6: (E)-4-hydroxy-3-methylbut-2-enyl-diphosphate synthase (flavodoxin) (EC 1.17.7.3). Genes: ispG (G5B40_05070, A0A7L5BYA5)
  (2E)-4-hydroxy-3-methylbut-2-enyl diphosphate + oxidized [flavodoxin] + H2O + 2 H(+) = 2-C-methyl-D-erythritol 2,4-cyclic diphosphate + reduced [flavodoxin] [RHEA:43604]
Step 6 of 6: 4-hydroxy-3-methylbut-2-enyl diphosphate reductase (EC 1.17.7.4). Genes: ispH (G5B40_01015, A0A7L5BX30)
  isopentenyl diphosphate + 2 oxidized [2Fe-2S]-[ferredoxin] + H2O = (2E)-4-hydroxy-3-methylbut-2-enyl diphosphate + 2 reduced [2Fe-2S]-[ferredoxin] + 2 H(+) [RHEA:24488]
  dimethylallyl diphosphate + 2 oxidized [2Fe-2S]-[ferredoxin] + H2O = (2E)-4-hydroxy-3-methylbut-2-enyl diphosphate + 2 reduced [2Fe-2S]-[ferredoxin] + 2 H(+) [RHEA:24825]
